Serine biosynthesis in Candidatus Nanohalobia archaeon BNXNv

Genome GCA_029232205.1 (Other_Archaea); 1 of 4 orthologous groups present.

- GlyA, Glycine/serine hydroxymethyltransferase (COG0112; EC 2.1.2.1): HBNXNv_0142 (WEL23003.1, 420 aa)
Not found in this genome: SerA (COG0111), SerC (COG1932), SerB (COG0560)
